Organism: Pseudotabrizicola alkalilacus. Proteins placed by automatic annotation (unreviewed entries).

Member: tRNA (guanine(46)-N(7))-methyltransferase (EC 2.1.1.33). Genes: trmB (D1012_06385, A0A411Z5U9)
  guanosine(46) in tRNA + S-adenosyl-L-methionine = N(7)-methylguanosine(46) in tRNA + S-adenosyl-L-homocysteine [RHEA:42708]

Pathway: N(7)-methylguanine-tRNA biosynthesis (trna modification) in Pseudotabrizicola alkalilacus.
